D-sorbitol degradation I

Organism: Pseudomonas fluorescens SBW25
Source: PFLU216595Cyc 22.5 (computationally predicted pathway/genome database)

Reactions in order:
1. D-sorbitol + NAD+ => keto-D-fructose + NADH + H+ (EC 1.1.1.14; RXN-7644)
   enzyme: sorbitol dehydrogenase, encoded by PFLU_RS12110
2. keto-D-fructose => β-D-fructofuranose (RXN-14515; spontaneous)
3. β-D-fructofuranose + ATP => H+ + β-D-fructofuranose 6-phosphate + ADP (EC 2.7.1.4; FRUCTOKINASE-RXN)
   enzyme: manno(fructo)kinase, encoded by PFLU_RS13375; evidence: computational, PMID 15189570

Genes (2): PFLU_RS12110, PFLU_RS13375

Identifier: PWY-4101
Synonyms: sorbitol utilization
Pathway class: Sugar Alcohol Degradation
Linked pathways: β-D-fructofuranose 6-phosphate -> glycolysis I (from glucose 6-phosphate)
Evidence: computational
